Phenylalanine, tyrosine and tryptophan biosynthesis - Eikenella corrodens
KEGG pathway ecor00400
Organism: Eikenella corrodens (Prokaryotes > Bacteria > Betaproteobacteria > Eikenella)
The steps and any description are KEGG's general ones. This genome's genes are matched to them by orthology.
Class: Metabolism > Amino acid metabolism

## Shikimate pathway, phosphoenolpyruvate + erythrose-4P => chorismate (module M00022, complete in this genome)
Step 1: Phosphoenolpyruvate + D-Erythrose 4-phosphate => 2-Dehydro-3-deoxy-D-arabino-heptonate 7-phosphate. Phosphoenolpyruvate + D-Erythrose 4-phosphate + H2O <=> 2-Dehydro-3-deoxy-D-arabino-heptonate 7-phosphate + Orthophosphate (R01826, EC 2.5.1.54). Catalysed by 3-deoxy-7-phosphoheptulonate synthase: aroG (SAMEA4412678_2021).
Step 2: 2-Dehydro-3-deoxy-D-arabino-heptonate 7-phosphate => 3-Dehydroquinate. 2-Dehydro-3-deoxy-D-arabino-heptonate 7-phosphate <=> 3-Dehydroquinate + Orthophosphate (R03083, EC 4.2.3.4). Catalysed by 3-dehydroquinate synthase: aroB (SAMEA4412678_0246).
Step 3: 3-Dehydroquinate <=> 3-Dehydroshikimate. 3-Dehydroquinate <=> 3-Dehydroshikimate + H2O (R03084, EC 4.2.1.10). Catalysed by 3-dehydroquinate dehydratase II: aroQ (SAMEA4412678_1042).
Step 4: 3-Dehydroshikimate <=> Shikimate. Shikimate + NADP+ <=> 3-Dehydroshikimate + NADPH + H+ (R02413, EC 1.1.1.25). Catalysed by shikimate dehydrogenase: aroE (SAMEA4412678_0231).
Step 5: Shikimate => Shikimate 3-phosphate. ATP + Shikimate <=> ADP + Shikimate 3-phosphate (R02412, EC 2.7.1.71). Catalysed by shikimate kinase: aroK (SAMEA4412678_0247).
Step 6: Shikimate 3-phosphate <=> 5-O-(1-Carboxyvinyl)-3-phosphoshikimate. Phosphoenolpyruvate + Shikimate 3-phosphate <=> Orthophosphate + 5-O-(1-Carboxyvinyl)-3-phosphoshikimate (R03460, EC 2.5.1.19). Catalysed by 3-phosphoshikimate 1-carboxyvinyltransferase: aroA (SAMEA4412678_1392).
Step 7: 5-O-(1-Carboxyvinyl)-3-phosphoshikimate => Chorismate. 5-O-(1-Carboxyvinyl)-3-phosphoshikimate <=> Chorismate + Orthophosphate (R01714, EC 4.2.3.5). Catalysed by chorismate synthase: aroC (SAMEA4412678_0212).

## Tryptophan biosynthesis, chorismate => tryptophan (module M00023, complete in this genome)
Step 1: Chorismate => Anthranilate. Chorismate + Ammonia <=> Anthranilate + Pyruvate + H2O (R00985, EC 4.1.3.27). Catalysed by anthranilate synthase component I: trpE (SAMEA4412678_1436); anthranilate synthase component II: trpG (SAMEA4412678_0368). Alternatively: Chorismate + L-Glutamine <=> Anthranilate + Pyruvate + L-Glutamate (R00986, EC 4.1.3.27). Catalysed by anthranilate synthase component I: trpE; anthranilate synthase component II: trpG.
Step 2: Anthranilate <=> N-(5-Phospho-D-ribosyl)anthranilate. N-(5-Phospho-D-ribosyl)anthranilate + Diphosphate <=> Anthranilate + 5-Phospho-alpha-D-ribose 1-diphosphate (R01073, EC 2.4.2.18). Catalysed by anthranilate phosphoribosyltransferase: trpD (SAMEA4412678_0371).
Step 3: N-(5-Phospho-D-ribosyl)anthranilate <=> 1-(2-Carboxyphenylamino)-1-deoxy-D-ribulose 5-phosphate (R03509, EC 5.3.1.24). Catalysed by phosphoribosylanthranilate isomerase: trpF (SAMEA4412678_1541).
Step 4: 1-(2-Carboxyphenylamino)-1-deoxy-D-ribulose 5-phosphate <=> Indoleglycerol phosphate. 1-(2-Carboxyphenylamino)-1-deoxy-D-ribulose 5-phosphate <=> Indoleglycerol phosphate + CO2 + H2O (R03508, EC 4.1.1.48). Catalysed by indole-3-glycerol phosphate synthase: trpC (SAMEA4412678_0572).
Step 5: Indoleglycerol phosphate <=> L-Tryptophan. L-Serine + Indoleglycerol phosphate <=> L-Tryptophan + D-Glyceraldehyde 3-phosphate + H2O (R02722, EC 4.2.1.20). Catalysed by tryptophan synthase alpha chain: trpA (SAMEA4412678_0097); tryptophan synthase beta chain: trpB_1 (SAMEA4412678_1037), trpB_2 (SAMEA4412678_2072).

## Phenylalanine biosynthesis, chorismate => phenylpyruvate => phenylalanine (module M00024, complete in this genome)
Step 1: Chorismate <=> Prephenate (R01715, EC 5.4.99.5). Catalysed by chorismate mutase / prephenate dehydratase: pheA (SAMEA4412678_0196).
Step 2: Prephenate => Phenylpyruvate. Prephenate <=> Phenylpyruvate + H2O + CO2 (R01373, EC 4.2.1.51). Catalysed by chorismate mutase / prephenate dehydratase: pheA.
Step 3: Phenylpyruvate <=> L-Phenylalanine. L-Phenylalanine + 2-Oxoglutarate <=> Phenylpyruvate + L-Glutamate (R00694, EC 2.6.1.57). Catalysed by aromatic-amino-acid transaminase: tyrB (SAMEA4412678_1631).

## Tyrosine biosynthesis, chorismate => HPP => tyrosine (module M00025, complete in this genome)
Step 1: Chorismate <=> Prephenate. Reaction R01715 (pheA), as in step 1 of module M00024.
Step 2: Prephenate <=> 3-(4-Hydroxyphenyl)pyruvate. Prephenate + NAD+ <=> 3-(4-Hydroxyphenyl)pyruvate + CO2 + NADH + H+ (R01728, EC 1.3.1.12). Catalysed by prephenate dehydrogenase: tyrC (SAMEA4412678_0558).
Step 3: 3-(4-Hydroxyphenyl)pyruvate <=> L-Tyrosine. L-Tyrosine + 2-Oxoglutarate <=> 3-(4-Hydroxyphenyl)pyruvate + L-Glutamate (R00734, EC 2.6.1.57). Catalysed by aromatic-amino-acid transaminase: tyrB.

## Further reactions
* Prephenate => L-Arogenate. Oxaloacetate + L-Arogenate <=> L-Aspartate + Prephenate (R01731, EC 2.6.1.57). Catalysed by aromatic-amino-acid transaminase: tyrB.
* L-Arogenate => L-Phenylalanine. L-Arogenate <=> L-Phenylalanine + H2O + CO2 (R00691, EC 4.2.1.51). Catalysed by chorismate mutase / prephenate dehydratase: pheA.
* Indoleglycerol phosphate <=> Indole. Indoleglycerol phosphate <=> Indole + D-Glyceraldehyde 3-phosphate (R02340, EC 4.2.1.20). Catalysed by tryptophan synthase alpha chain: trpA; tryptophan synthase beta chain: trpB_1, trpB_2.
* Indole => L-Tryptophan. L-Serine + Indole <=> L-Tryptophan + H2O (R00674, EC 4.2.1.20). Catalysed by tryptophan synthase alpha chain: trpA; tryptophan synthase beta chain: trpB_1, trpB_2.

## Modules complete in this genome
* Shikimate pathway, phosphoenolpyruvate + erythrose-4P => chorismate (M00022)
* Tryptophan biosynthesis, chorismate => tryptophan (M00023)
* Phenylalanine biosynthesis, chorismate => phenylpyruvate => phenylalanine (M00024)
* Tyrosine biosynthesis, chorismate => HPP => tyrosine (M00025)
